# Valine, leucine and isoleucine biosynthesis - Bradyrhizobium barranii subsp. barranii
KEGG pathway bban00290
Organism: Bradyrhizobium barranii subsp. barranii (Prokaryotes > Bacteria > Alphaproteobacteria > Bradyrhizobium)
Derived from the reference map by orthology, which does not show that the pathway is active here.
Class: Metabolism > Amino acid metabolism

[Valine/isoleucine biosynthesis, pyruvate => valine / 2-oxobutanoate => isoleucine (module M00019, complete in this genome)]
1. Pyruvate => (S)-2-Acetolactate. (S)-2-Acetolactate + CO2 <=> 2 Pyruvate (R00226, EC 2.2.1.6). Catalysed by acetolactate synthase I/II/III large subunit: J4G43_011295, J4G43_016935, J4G43_022760, J4G43_038655, J4G43_041950; acetolactate synthase I/III small subunit: ilvN (J4G43_038645).
2. (S)-2-Acetolactate <=> 3-Hydroxy-3-methyl-2-oxobutanoic acid (R05071, EC 1.1.1.86). Catalysed by ketol-acid reductoisomerase: ilvC (J4G43_038625).
3. 3-Hydroxy-3-methyl-2-oxobutanoic acid <=> (R)-2,3-Dihydroxy-3-methylbutanoate. (R)-2,3-Dihydroxy-3-methylbutanoate + NADP+ <=> 3-Hydroxy-3-methyl-2-oxobutanoic acid + NADPH + H+ (R04440, EC 1.1.1.86). Catalysed by ketol-acid reductoisomerase: ilvC.
  Alternative to steps 2-3: (S)-2-Acetolactate => (R)-2,3-Dihydroxy-3-methylbutanoate. (R)-2,3-Dihydroxy-3-methylbutanoate + NADP+ <=> (S)-2-Acetolactate + NADPH + H+ (R04439, EC 1.1.1.86). Catalysed by ketol-acid reductoisomerase: ilvC.
4. (R)-2,3-Dihydroxy-3-methylbutanoate => 3-Methyl-2-oxobutanoic acid. (R)-2,3-Dihydroxy-3-methylbutanoate <=> 3-Methyl-2-oxobutanoic acid + H2O (R04441, EC 4.2.1.9). Catalysed by dihydroxy-acid dehydratase: ilvD (J4G43_027295), ilvD (J4G43_028775), J4G43_036495.
5. 3-Methyl-2-oxobutanoic acid => L-Valine. L-Valine + 2-Oxoglutarate <=> 3-Methyl-2-oxobutanoic acid + L-Glutamate (R01214, EC 2.6.1.42). Catalysed by branched-chain amino acid aminotransferase: J4G43_008600, J4G43_050510.
6. New starting compound: 2-Oxobutanoate => (S)-2-Aceto-2-hydroxybutanoate. Pyruvate + 2-Oxobutanoate <=> (S)-2-Aceto-2-hydroxybutanoate + CO2 (R08648, EC 2.2.1.6). Catalysed by acetolactate synthase I/II/III large subunit: J4G43_011295, J4G43_016935, J4G43_022760, J4G43_038655, J4G43_041950; acetolactate synthase I/III small subunit: ilvN.
7. (S)-2-Aceto-2-hydroxybutanoate <=> (R)-3-Hydroxy-3-methyl-2-oxopentanoate (R05069, EC 1.1.1.86). Catalysed by ketol-acid reductoisomerase: ilvC.
8. (R)-3-Hydroxy-3-methyl-2-oxopentanoate <=> (R)-2,3-Dihydroxy-3-methylpentanoate. (R)-2,3-Dihydroxy-3-methylpentanoate + NADP+ <=> (R)-3-Hydroxy-3-methyl-2-oxopentanoate + NADPH + H+ (R05068, EC 1.1.1.86). Catalysed by ketol-acid reductoisomerase: ilvC.
9. (R)-2,3-Dihydroxy-3-methylpentanoate => (S)-3-Methyl-2-oxopentanoic acid. (R)-2,3-Dihydroxy-3-methylpentanoate <=> (S)-3-Methyl-2-oxopentanoic acid + H2O (R05070, EC 4.2.1.9). Catalysed by dihydroxy-acid dehydratase: ilvD, J4G43_036495.
10. (S)-3-Methyl-2-oxopentanoic acid => L-Isoleucine. L-Isoleucine + 2-Oxoglutarate <=> (S)-3-Methyl-2-oxopentanoic acid + L-Glutamate (R02199, EC 2.6.1.42). Catalysed by branched-chain amino acid aminotransferase: J4G43_008600, J4G43_050510.

[Leucine biosynthesis, 2-oxoisovalerate => 2-oxoisocaproate (module M00432, complete in this genome)]
1. 3-Methyl-2-oxobutanoic acid + Acetyl-CoA => alpha-Isopropylmalate. alpha-Isopropylmalate + CoA <=> Acetyl-CoA + 3-Methyl-2-oxobutanoic acid + H2O (R01213, EC 2.3.3.13). Catalysed by 2-isopropylmalate synthase: cimA (J4G43_020905), J4G43_038250.
2. alpha-Isopropylmalate <=> (2R,3S)-3-Isopropylmalate. alpha-Isopropylmalate <=> 2-Isopropylmaleate + H2O (R03968, EC 4.2.1.33). Catalysed by 3-isopropylmalate/(R)-2-methylmalate dehydratase large subunit: leuC (J4G43_001960), J4G43_003175, J4G43_034670; 3-isopropylmalate/(R)-2-methylmalate dehydratase small subunit: leuD (J4G43_001915), J4G43_034675. Then: (2R,3S)-3-Isopropylmalate <=> 2-Isopropylmaleate + H2O (R04001, EC 4.2.1.33). Catalysed by 3-isopropylmalate/(R)-2-methylmalate dehydratase large subunit: leuC, J4G43_003175, J4G43_034670; 3-isopropylmalate/(R)-2-methylmalate dehydratase small subunit: leuD, J4G43_034675.
3. (2R,3S)-3-Isopropylmalate => 4-Methyl-2-oxopentanoate. (2R,3S)-3-Isopropylmalate + NAD+ <=> (2S)-2-Isopropyl-3-oxosuccinate + NADH + H+ (R04426, EC 1.1.1.85). Catalysed by 3-isopropylmalate dehydrogenase: leuB (J4G43_001850), J4G43_015805, J4G43_016040. Then: 4-Methyl-2-oxopentanoate + CO2 <=> (2S)-2-Isopropyl-3-oxosuccinate (R01652). Non-enzymatic.

[Isoleucine biosynthesis, pyruvate => 2-oxobutanoate (module M00535, partly present)]
1. Pyruvate => (R)-2-Methylmalate. Reaction R07399. No gene is listed for this step.
2. (R)-2-Methylmalate => 2-Methylmaleate. (R)-2-Methylmalate <=> 2-Methylmaleate + H2O (R03896, EC 4.2.1.35). Catalysed by 3-isopropylmalate/(R)-2-methylmalate dehydratase large subunit: leuC, J4G43_003175, J4G43_034670; 3-isopropylmalate/(R)-2-methylmalate dehydratase small subunit: leuD, J4G43_034675.
3. 2-Methylmaleate => D-erythro-3-Methylmalate. 2-Methylmaleate + H2O <=> D-erythro-3-Methylmalate (R03898, EC 4.2.1.35). Catalysed by 3-isopropylmalate/(R)-2-methylmalate dehydratase large subunit: leuC, J4G43_003175, J4G43_034670; 3-isopropylmalate/(R)-2-methylmalate dehydratase small subunit: leuD, J4G43_034675.
4. D-erythro-3-Methylmalate => 2-Oxobutanoate. 2-Oxobutanoate + CO2 + NADH + H+ <=> D-erythro-3-Methylmalate + NAD+ (R00994, EC 1.1.1.85). Catalysed by 3-isopropylmalate dehydrogenase: leuB, J4G43_015805, J4G43_016040.

[Further reactions]
  L-Threonine => 2-Oxobutanoate. L-Threonine <=> 2-Oxobutanoate + Ammonia (R00996, EC 4.3.1.19). Catalysed by threonine dehydratase: J4G43_028585, J4G43_035330, J4G43_038650.
  L-Leucine <=> 4-Methyl-2-oxopentanoate. L-Leucine + 2-Oxoglutarate <=> 4-Methyl-2-oxopentanoate + L-Glutamate (R01090, EC 2.6.1.42). Catalysed by branched-chain amino acid aminotransferase: J4G43_008600, J4G43_050510.

[Modules complete in this genome]
  Valine/isoleucine biosynthesis, pyruvate => valine / 2-oxobutanoate => isoleucine (M00019)
  Isoleucine biosynthesis, threonine => 2-oxobutanoate => isoleucine (M00570)
  Leucine biosynthesis, 2-oxoisovalerate => 2-oxoisocaproate (M00432)
